Prephenate biosynthesis in Corallococcus interemptor

Class: Metabolic intermediate biosynthesis. Proteins placed by automatic annotation (unreviewed entries).

Sub-pathway: prephenate from chorismate
Step 1 of 1: chorismate mutase (EC 5.4.99.5); prephenate dehydratase (EC 4.2.1.51). Genes: pheA (D7X96_00545, A0A3A8RF41)
  chorismate = prephenate [RHEA:13897]
  prephenate + H(+) = 3-phenylpyruvate + CO2 + H2O [RHEA:21648]
